Pentose phosphate pathway in Nocardia macrotermitis

Class: Carbohydrate degradation. Proteins placed by automatic annotation (unreviewed entries).

Sub-pathway: D-glyceraldehyde 3-phosphate and beta-D-fructose 6-phosphate from D-ribose 5-phosphate and D-xylulose 5-phosphate (non-oxidative stage)
Step 2 of 3: transaldolase (EC 2.2.1.2). Genes: tal (NRB20_41210, A0A7K0D6Q9)
  D-sedoheptulose 7-phosphate + D-glyceraldehyde 3-phosphate = D-erythrose 4-phosphate + beta-D-fructose 6-phosphate [RHEA:17053]

Sub-pathway: D-ribulose 5-phosphate from D-glucose 6-phosphate (oxidative stage)
Step 1 of 3: glucose-6-phosphate dehydrogenase (NADP(+)) (EC 1.1.1.49); glucose-6-phosphate dehydrogenase [NAD(P)(+)] (EC 1.1.1.363). Genes: zwf2 (NRB20_41220, A0A7K0D5J1)
  D-glucose 6-phosphate + NADP(+) = 6-phospho-D-glucono-1,5-lactone + NADPH + H(+) [RHEA:15841]
Step 2 of 3: 6-phosphogluconolactonase (EC 3.1.1.31). Genes: pgl_2 (NRB20_41240, A0A7K0D5I2)
  6-phospho-D-glucono-1,5-lactone + H2O = 6-phospho-D-gluconate + H(+) [RHEA:12556]
